Histidine metabolism in Alkalispirochaeta americana ASpG1
Subsystem of EMBL GEMs Alkalispirochaeta americana ASpG1, a genome-scale metabolic model of Alkalispirochaeta americana ASpG1. It holds 8 reactions and 9 genes.
The model file names no subsystems; reactions are grouped by the subsystem or pathway that their identifiers have in BiGG, VMH, KEGG or MetaCyc, so a group may be only a fragment of its pathway.

1. Histidinol-phosphatase, EC 3.1.3.15
   H2O + L-Histidinol phosphate -> L-Histidinol + Phosphate  (cytosol)
   Genes: WP_076487740.1 or WP_076488162.1

2. Histidinol dehydrogenase, EC 1.1.1.23
   H2O + L-Histidinol + 2 Nicotinamide adenine dinucleotide -> 3 H+ + L-Histidine + 2 Nicotinamide adenine dinucleotide - reduced  (cytosol)
   Genes: WP_076487413.1

3. 1-(5-phosphoribosyl)-5-[(5-phosphoribosylamino)methylideneamino)imidazole-4-carboxamide isomerase, EC 5.3.1.16
   1-(5-Phosphoribosyl)-5-[(5-phosphoribosylamino)methylideneamino]imidazole-4-carboxamide <-> 5-[(5-phospho-1-deoxyribulos-1-ylamino)methylideneamino]-1-(5-phosphoribosyl)imidazole-4-carboxamide  (cytosol)
   Genes: WP_083943808.1

4. Imidazole-glycerol-3-phosphate synthase, EC 4.1.3.-
   L-Glutamine + 5-[(5-phospho-1-deoxyribulos-1-ylamino)methylideneamino]-1-(5-phosphoribosyl)imidazole-4-carboxamide -> 5-Amino-1-(5-Phospho-D-ribosyl)imidazole-4-carboxamide + D-erythro-1-(Imidazol-4-yl)glycerol 3-phosphate + L-Glutamate + H+  (cytosol)
   Genes: WP_076489415.1 or (WP_076489415.1 and WP_076489416.1)

5. Imidazoleglycerol-phosphate dehydratase, EC 4.2.1.19
   D-erythro-1-(Imidazol-4-yl)glycerol 3-phosphate -> H2O + 3-(Imidazol-4-yl)-2-oxopropyl phosphate  (cytosol)
   Genes: WP_076488162.1

6. Phosphoribosylpyrophosphate synthetase, EC 2.7.6.1
   ATP + Alpha-D-Ribose 5-phosphate <-> AMP + H+ + 5-Phospho-alpha-D-ribose 1-diphosphate  (cytosol)
   Genes: WP_076487705.1

7. ATP phosphoribosyltransferase, EC 2.4.2.17
   ATP + 5-Phospho-alpha-D-ribose 1-diphosphate -> Diphosphate + 1-(5-Phosphoribosyl)-ATP  (cytosol)
   Genes: WP_076489646.1

8. Phosphoribosyl-ATP pyrophosphatase, EC 3.6.1.31
   H2O + 1-(5-Phosphoribosyl)-ATP -> H+ + Diphosphate + 1-(5-Phosphoribosyl)-AMP  (cytosol)
   Genes: WP_076488551.1